Molybdopterin biosynthesis in Pontibacillus marinus BH030004 = DSM 16465

Class: Cofactor biosynthesis. Proteins placed by automatic annotation (unreviewed entries).

Member: molybdopterin molybdotransferase (EC 2.10.1.1). Genes: N783_17355 (A0A0A5G0F2)
  adenylyl-molybdopterin + molybdate = Mo-molybdopterin + AMP + H(+) [RHEA:35047]
Member: GTP 3',8-cyclase (EC 4.1.99.22). Genes: moaA (N783_17350, A0A0A5FXM4)
  GTP + AH2 + S-adenosyl-L-methionine = (8S)-3',8-cyclo-7,8-dihydroguanosine 5'-triphosphate + 5'-deoxyadenosine + L-methionine + A + H(+) [RHEA:49576]
Member: cyclic pyranopterin monophosphate synthase (EC 4.6.1.17). Genes: moaC (N783_17725, A0A0A5FZQ1)
  (8S)-3',8-cyclo-7,8-dihydroguanosine 5'-triphosphate = cyclic pyranopterin phosphate + diphosphate [RHEA:49580]
Other members. Genes: N783_02925 (A0A0A5FRY6), N783_12850 (A0A0A5HR29)
